Organism: Panicum hallii
Source: MapMan bin assignment (PLAZA 5.0)

Transcriptional regulator (1):
Pahal.9G005800

Monogalactosyldiacylglycerol lipase (1):
Pahal.7G214800

Cytosolic chaperone (2):
Pahal.3G210200, Pahal.5G162000

Organellar chaperone (2):
Pahal.9G425100, Pahal.1G062800

MapMan bin: External stimuli response > temperature > heat response
Identifier: 26.4.2
Parent bin: External stimuli response > temperature
Child terms with annotated genes: External stimuli response > temperature > heat response > transcriptional regulator (HsfA1) (1); External stimuli response > temperature > heat response > monogalactosyldiacylglycerol lipase (HIL1) (1); External stimuli response > temperature > heat response > cytosolic chaperone (Hsp101) (2); External stimuli response > temperature > heat response > organellar chaperone (Clp-p/Clp-m) (2)
